Glutathione metabolism - Bradyrhizobium cosmicum
KEGG pathway brs00480
Organism: Bradyrhizobium cosmicum (Prokaryotes > Bacteria > Alphaproteobacteria > Bradyrhizobium)
Genes are placed on KEGG's reference pathway by orthology. The organism may not use every step.
Class: Metabolism > Metabolism of other amino acids

[Glutathione biosynthesis, glutamate => glutathione (module M00118, complete in this genome)]
Step 1: L-Glutamate => gamma-L-Glutamyl-L-cysteine. ATP + L-Glutamate + L-Cysteine <=> ADP + Orthophosphate + gamma-L-Glutamyl-L-cysteine (R00894, EC 6.3.2.2). Catalysed by glutamate---cysteine ligase: gshA (S23_07700); glutamate---cysteine ligase / carboxylate-amine ligase: S23_44800.
Step 2: gamma-L-Glutamyl-L-cysteine => Glutathione. ATP + gamma-L-Glutamyl-L-cysteine + Glycine <=> ADP + Orthophosphate + Glutathione (R00497, EC 6.3.2.3). Catalysed by glutathione synthase: gshB (S23_01690).

[Further reactions]
* 5-Oxoproline => L-Glutamate. ATP + 5-Oxoproline + 2 H2O <=> ADP + Orthophosphate + L-Glutamate (R00251, EC 3.5.2.9). Catalysed by 5-oxoprolinase (ATP-hydrolysing) subunit A: S23_35410; 5-oxoprolinase (ATP-hydrolysing) subunit C: S23_35420.
* NADPH + Glutathione disulfide => NADP+ + Glutathione. 2 Glutathione + NADP+ <=> Glutathione disulfide + NADPH + H+ (R00115, EC 1.8.1.7). Catalysed by glutathione reductase (NADPH): S23_44920.
* Glutathione => Glutathione disulfide. Hydrogen peroxide + 2 Glutathione <=> Glutathione disulfide + 2 H2O (R00274, EC 1.11.1.9). Catalysed by glutathione peroxidase: S23_41090, S23_15810.
* Glutathione => Cys-Gly + L-Glutamate. Glutathione + H2O <=> Cys-Gly + L-Glutamate (R00494, EC 3.4.19.13). Catalysed by gamma-glutamyltranspeptidase / glutathione hydrolase: S23_00690, ggt (S23_02510), ggt (S23_51440), S23_57930, ggt (S23_56030).
* Cys-Gly => Glycine + L-Cysteine. Cys-Gly + H2O <=> L-Cysteine + Glycine (R00899, EC 3.4.11.1). Catalysed by leucyl aminopeptidase: S23_41540, S23_09930.
* Glutathione + L-Amino acid => (5-L-Glutamyl)-L-amino acid + Cys-Gly. Glutathione + L-Amino acid <=> Cys-Gly + (5-L-Glutamyl)-L-amino acid (R01262, EC 2.3.2.2). Catalysed by gamma-glutamyltranspeptidase / glutathione hydrolase: S23_00690, ggt, S23_57930.
* RX + Glutathione => R-S-Glutathione. RX + Glutathione <=> Halide + R-S-Glutathione (R03522, EC 2.5.1.18). Catalysed by glutathione S-transferase: S23_00560, S23_25460, S23_39510, S23_26200, S23_09290, S23_01260, S23_02490, S23_16450, S23_24370, S23_11550, S23_60150, S23_29280, S23_60310, S23_58880, attY (S23_07720), gst (S23_54830), S23_30440, S23_16030, S23_38090, S23_68080.
* R-S-Glutathione => R-S-Cysteinylglycine + L-Glutamate. R-S-Glutathione + H2O <=> R-S-Cysteinylglycine + L-Glutamate (R03916, EC 2.3.2.2). Catalysed by gamma-glutamyltranspeptidase / glutathione hydrolase: S23_00690, ggt, S23_57930.
* R-S-Cysteinylglycine => S-Substituted L-cysteine + Glycine. R-S-Cysteinylglycine + H2O <=> S-Substituted L-cysteine + Glycine (R04951, EC 3.4.11.1). Catalysed by leucyl aminopeptidase: S23_41540, S23_09930.
* Glutathione <=> Cys-Gly + 5-Oxoproline (R11861, EC 4.3.2.7). Catalysed by glutathione-specific gamma-glutamylcyclotransferase: chaC (S23_63990).
* Glutathione => Glutathione disulfide. 2 Glutathione + ROOH <=> Glutathione disulfide + H2O + ROH (R12578, EC 1.11.1.27). Catalysed by glutaredoxin/glutathione-dependent peroxiredoxin: S23_64840.
* NADP+ => NADPH. Isocitrate + NADP+ <=> 2-Oxoglutarate + CO2 + NADPH + H+ (R00267, EC 1.1.1.42). Catalysed by isocitrate dehydrogenase: icdA (S23_24990).
* NADP+ => NADPH. 6-Phospho-D-gluconate + NADP+ <=> D-Ribulose 5-phosphate + CO2 + NADPH + H+ (R01528, EC 1.1.1.44). Catalysed by 6-phosphogluconate dehydrogenase: S23_15540.
* NADP+ => NADPH. beta-D-Glucose 6-phosphate + NADP+ <=> D-Glucono-1,5-lactone 6-phosphate + NADPH + H+ (R02736, EC 1.1.1.363, 1.1.1.49). Catalysed by glucose-6-phosphate 1-dehydrogenase: zwf (S23_15530).
* L-Ornithine => Putrescine. L-Ornithine <=> Putrescine + CO2 (R00670, EC 4.1.1.17). Catalysed by ornithine decarboxylase: S23_48190, speF (S23_63250).

[Modules complete in this genome]
* Glutathione biosynthesis, glutamate => glutathione (M00118)
